Organism: Paludibacterium paludis BCRC 80514, genome GCF_018802605.1 (Betaproteobacteria); 9 of 10 orthologous groups of one pathway present.

- PyrB, Asparta (COG0540; Hte carbamoyltransferase, catalytic subunit): JNO50_RS00715 (WP_189532801.1, 306 aa)
- PyrC, Dihydroorotase (COG0418; EC 3.5.2.3): JNO50_RS18465 (WP_189531926.1, 347 aa)
  (S)-dihydroorotate + H2O = N-carbamoyl-L-aspartate + H(+)
- PyrD, Dihydroorotate dehydrogenase (COG0167; EC 1.3.5.2): JNO50_RS07025 (WP_189535462.1, 350 aa), JNO50_RS13700 (WP_189530715.1, 312 aa)
  (S)-dihydroorotate + a quinone = orotate + a quinol
- PyrE, Orotate phosphoribosyltransferase (COG0461; EC 2.4.2.10): JNO50_RS18025 (WP_189532080.1, 214 aa)
  orotidine 5'-phosphate + diphosphate = orotate + 5-phospho-alpha-D-ribose 1-diphosphate
- PyrF, Orotidine-5'-phosphate decarboxylase (COG0284; EC 4.1.1.23): JNO50_RS05080 (WP_189532228.1, 248 aa)
  orotidine 5'-phosphate + H(+) = UMP + CO2
- Adk, Adenylate kinase (COG0563; EC 2.7.4.3): JNO50_RS15750 (WP_189529995.1, 218 aa)
  AMP + ATP = 2 ADP
- PyrH, Uridylate kinase (COG0528; EC 2.7.4.22): JNO50_RS09295 (WP_189536090.1, 239 aa)
  UMP + ATP = UDP + ADP
- Ndk, Nucleoside diphosphate kinase (COG0105; EC 2.7.4.6): JNO50_RS13550 (WP_189530756.1, 141 aa)
  (1) a ribonucleoside 5'-diphosphate + ATP = a ribonucleoside 5'-triphosphate + ADP. (2) a 2'-deoxyribonucleoside 5'-diphosphate + ATP = a 2'-deoxyribonucleoside 5'-triphosphate + ADP
- PyrG, CTP synthase (UTP-ammonia lyase) (COG0504; EC 6.3.4.2): JNO50_RS04780 (WP_189535217.1, 546 aa)
  UTP + L-glutamine + ATP + H2O = CTP + L-glutamate + ADP + phosphate + 2 H(+)
Not found in this genome: AllB (COG0044)

Pathway or system: Pyrimidine biosynthesis.
